# O-Antigen repeat unit biosynthesis - Corynebacterium urealyticum DSM 7111
KEGG pathway cua00542
Organism: Corynebacterium urealyticum DSM 7111 (Prokaryotes > Bacteria > Actinomycetota > Corynebacterium)
Derived from the reference map by orthology, which does not show that the pathway is active here.
Class: Metabolism > Glycan biosynthesis and metabolism

O-antigen is a repetitive glycan polymer synthesized as the most variable part in the lipopolysaccharide (LPS) biosynthesis (map00541). Structural diversity of O-antigen repeat units results from genetic diversity as summarized here for completely sequenced Escherichia coli genomes, many of which are for pathogenic strains.

Genes
* rfe (CU7111_0696): putative UDP-N-acetylmuramyl pentapeptide phosphotransferase [K02851; EC 2.7.8.33, 2.7.8.35]
